One subsystem of AGORA2 Cutibacterium acnes HL037PA2, a genome-scale metabolic model of Cutibacterium acnes HL037PA2, version 2.01: 30 reactions and 20 genes.

1. 3-methylbutanoyl-CoA:enzyme N6-(dihydrolipoyl)lysine, EC 2.3.1.168
   dihydrolipoamide + Isovaleryl-CoA ⇌ S-(2-Methylbutanoyl)-dihydrolipoamide + CoA  (cytosol)
   Genes: HMPREF9621_RS03780 or HMPREF9621_RS06655

2. (S)-2-methylbutanoyl-CoA:enzyme N6-(dihydrolipoyl)lysine S-(2-methylbutanoyl)transferase, EC 2.3.1.168
   2-methylbutanoyl-CoA(4-) + dihydrolipoamide ⇌ S-(2-Methylbutanoyl)-dihydrolipoamide + CoA  (cytosol)
   Genes: HMPREF9621_RS06655 or HMPREF9621_RS03780

3. acyl-CoA dehydrogenase (Isobutiryl-CoA), EC 1.3.8.1
   2 isobutyryl-CoA(4-) + O2 → 2 2-Methylprop-2-enoyl-CoA + 2 H2O  (cytosol)
   Genes: HMPREF9621_RS06020

4. dihydroxy-acid dehydratase (2,3-dihydroxy-3-methylbutanoate), EC 4.2.1.9
   (R)-2,3-Dihydroxy-3-methylbutanoate → 3-methyl-2-oxobutanoate + H2O  (cytosol)
   Genes: 765123.3.2195.peg

5. 3-methyl-2-oxobutanoate synthase, EC 2.3.3.13, 4.1.3.12
   3-Carboxy-3-hydroxy-4-methylpentanoate + CoA + H+ ⇌ 3-methyl-2-oxobutanoate + Acetyl-CoA + H2O  (cytosol)
   Genes: 765123.3.563.peg

6. Valine Transaminase, EC 2.6.1.42, 2.6.1.6
   2-Oxoglutarate + L-valine ⇌ 3-methyl-2-oxobutanoate + L-glutamate  (cytosol)
   Genes: 765123.3.69_18.peg

7. Isoleucine Transaminase, EC 2.6.1.42
   2-Oxoglutarate + L-isoleucine ⇌ 3-methyl-2-oxopentanoate + L-glutamate  (cytosol)
   Genes: 765123.3.69_18.peg

8. 2-oxoisovalerate dehydrogenase (acylating; 3-methyl-2-oxopentanoate), EC 1.2.1.25
   3-methyl-2-oxopentanoate + CoA + NAD+ → 2-methylbutanoyl-CoA(4-) + CO2 + NADH  (cytosol)

9. (S)-2-methylbutanoyl-CoA:oxygen 2,3-oxidoreductase, EC 1.3.8.1
   2 2-methylbutanoyl-CoA(4-) + O2 → 2 2-methylcrotonoyl-CoA(4-) + 2 H2O  (cytosol)
   Genes: HMPREF9621_RS06020

10. Leucine Transaminase, EC 2.6.1.42, 2.6.1.6, 2.6.1.67
   2-Oxoglutarate + L-leucine ⇌ 4-methyl-2-oxopentanoate + L-glutamate  (cytosol)
   Genes: 765123.3.69_18.peg

11. 2-methylpropanoyl-coa[c]:enzyme N6-(dihydrolipoyl)lysine, EC 2.3.1.168
   dihydrolipoamide + isobutyryl-CoA(4-) ⇌ S-(2-Methylpropanoyl)-dihydrolipoamide + CoA  (cytosol)
   Genes: HMPREF9621_RS03780 or HMPREF9621_RS06655

12. (2R,3S)-3-methylmalate:NAD+ oxidoreductase
   D-erythro-3-Methylmalate + NAD+ → 2-Oxobutanoate + CO2 + NADH  (cytosol)
   Genes: 765123.3.68.peg

13. (S)-2-Aceto-2-hydroxybutanoate pyruvate-lyase (carboxylating), EC 2.2.1.6
   2-Oxobutanoate + Hydroxy ethyl Thiamin diphosphate ⇌ (S)-2-Aceto-2-hydroxybutanoate + Thiamine diphosphate  (cytosol)
   Genes: 765123.3.64_6.peg or 765123.3.65_7.peg

14. (S)-2-Aceto-2-hydroxybutanoate isomerase, EC 1.1.1.86, 5.4.99.3
   (S)-2-Aceto-2-hydroxybutanoate ⇌ (R)-3-Hydroxy-3-methyl-2-oxopentanoate  (cytosol)
   Genes: HMPREF9621_RS00360

15. (R)-2,3-Dihydroxy-3-methylpentanoate:NADP+ oxidoreductase, EC 1.1.1.86
   (R)-2,3-Dihydroxy-3-methylpentanoate + NADP+ ⇌ (R)-3-Hydroxy-3-methyl-2-oxopentanoate + H+ + NADPH  (cytosol)
   Genes: HMPREF9621_RS00360

16. ketol-acid reductoisomerase (2-Acetolactate), EC 1.1.1.86
   (S)-2-Aceto-2-hydroxybutanoate + H+ + NADPH ⇌ (R)-2,3-Dihydroxy-3-methylpentanoate + NADP+  (cytosol)
   Genes: 765123.3.66.peg

17. Dihydroxy-acid dehydratase (2,3-dihydroxy-3-methylpentanoate), EC 4.2.1.9
   (R)-2,3-Dihydroxy-3-methylpentanoate → 3-methyl-2-oxopentanoate + H2O  (cytosol)
   Genes: 765123.3.2195.peg

18. pyruvatethiamin diphosphate acetaldehydetransferase, EC 2.2.1.6
   H+ + Pyruvate + Thiamine diphosphate → CO2 + Hydroxy ethyl Thiamin diphosphate  (cytosol)
   Genes: (HMPREF9621_RS00355 and HMPREF9621_RS00350) or HMPREF9621_RS02325 or (HMPREF9621_RS06650 and HMPREF9621_RS06645)

19. 2-Acetolactate pyruvate-lyase (carboxylating), EC 2.2.1.6
   (S)-2-Acetolactate + Thiamine diphosphate ⇌ Hydroxy ethyl Thiamin diphosphate + Pyruvate  (cytosol)
   Genes: 765123.3.64_6.peg or 765123.3.65_7.peg

20. Lipoamide synthase, EC 1.2.4.1
   S-Acetyldihydrolipoamide + Thiamine diphosphate → Hydroxy ethyl Thiamin diphosphate + lipoamide  (cytosol)
   Genes: HMPREF9621_RS02325 or (HMPREF9621_RS06645 and HMPREF9621_RS06650)

21. 3-isopropylmalate dehydrogenase (EC 1.1.1.85)
   3-Carboxy-2-hydroxy-4-methylpentanoate + NAD+ ⇌ 3-Carboxy-4-methyl-2-oxopentanoate + H+ + NADH  (cytosol)
   Genes: 765123.3.68.peg

22. 2-Oxo-4-methyl-3-carboxypentanoate decarboxylation, EC 1.1.1.85
   3-Carboxy-4-methyl-2-oxopentanoate + H+ → 4-methyl-2-oxopentanoate + CO2  (cytosol)

23. 3-isopropylmalate dehydratase, EC 4.2.1.33
   3-Carboxy-2-hydroxy-4-methylpentanoate ⇌ 2-Isopropylmaleate + H2O  (cytosol)
   Genes: 765123.3.74_15.peg or 765123.3.75_16.peg

24. 2-isopropylmalate hydratase, EC 4.2.1.33
   2-Isopropylmaleate + H2O ⇌ 3-Carboxy-3-hydroxy-4-methylpentanoate  (cytosol)
   Genes: 765123.3.74_15.peg or 765123.3.75_16.peg

25. ketol-acid reductoisomerase (2,3-dihydroxy-3-methylbutanoate), EC 1.1.1.86
   (R)-2,3-Dihydroxy-3-methylbutanoate + NADP+ ⇌ (S)-2-Acetolactate + H+ + NADPH  (cytosol)
   Genes: 765123.3.66.peg

26. (S)-2-Acetolactate isomerase, EC 5.4.99.3, 1.1.1.86
   (S)-2-Acetolactate ⇌ 2-Oxo-3-hydroxyisovalerate  (cytosol)
   Genes: 765123.3.66.peg

27. ketol-acid reductoisomerase (2,3-dihydroxy-3-methylbutanoate), EC 1.1.1.86
   (R)-2,3-Dihydroxy-3-methylbutanoate + NADP+ ⇌ 2-Oxo-3-hydroxyisovalerate + H+ + NADPH  (cytosol)
   Genes: 765123.3.66.peg

28. methylmalonate-semialdehyde dehydrogenase, EC 1.2.1.27
   2-methyl-3-oxopropanoate + CoA + NAD+ → CO2 + NADH + Propanoyl-CoA  (cytosol)
   Genes: HMPREF9621_RS09550

29. methylmalonate-semialdehyde dehydrogenase (propanol), EC 1.2.1.27
   CoA + NAD+ + Propanal → H+ + NADH + Propanoyl-CoA  (cytosol)
   Genes: HMPREF9621_RS08375

30. methylmalonate-semialdehyde dehydrogenase (malonic semialdehyde), EC 1.2.1.27
   CoA + 3-oxopropanoate + NAD+ → Acetyl-CoA + CO2 + NADH  (cytosol)
   Genes: HMPREF9621_RS09550

Subsystem: Valine, leucine, and isoleucine metabolism